Vitamin B6 metabolism - Saccharomyces eubayanus
KEGG pathway seub00750
Organism: Saccharomyces eubayanus (Eukaryotes > Fungi > Ascomycetes > Saccharomycetes)
Projected from a reference pathway through KEGG orthologs, so not all of it need apply to this organism.
Class: Metabolism > Metabolism of cofactors and vitamins

## Reactions
* 2-Oxo-3-hydroxy-4-phosphobutanoate <=> O-Phospho-4-hydroxy-L-threonine. O-Phospho-4-hydroxy-L-threonine + 2-Oxoglutarate <=> 2-Oxo-3-hydroxy-4-phosphobutanoate + L-Glutamate (R05085, EC 2.6.1.52). Catalysed by phosphoserine aminotransferase: DI49_5016.
* Pyridoxine phosphate => Pyridoxal phosphate. Pyridoxine phosphate + Oxygen <=> Hydrogen peroxide + Pyridoxal phosphate (R00278, EC 1.4.3.5). Catalysed by pyridoxamine 5'-phosphate oxidase: DI49_1981, DI49_1064.
* D-Ribose 5-phosphate + D-Glyceraldehyde 3-phosphate + L-Glutamine => Pyridoxal phosphate. D-Ribose 5-phosphate + D-Glyceraldehyde 3-phosphate + L-Glutamine <=> Pyridoxal phosphate + L-Glutamate + 3 H2O + Orthophosphate (R10089, EC 4.3.3.6). Catalysed by pyridoxal 5'-phosphate synthase pdxS subunit: DI49_4184, DI49_5681; pyridoxal 5'-phosphate synthase pdxT subunit: DI49_4183, DI49_5680.
* O-Phospho-4-hydroxy-L-threonine => 4-Hydroxy-L-threonine. O-Phospho-4-hydroxy-L-threonine + H2O <=> 4-Hydroxy-L-threonine + Orthophosphate (R05086, EC 4.2.3.1). Catalysed by threonine synthase: DI49_0801.
* Pyridoxine <=> Pyridoxal. Pyridoxine + NADP+ <=> Pyridoxal + NADPH + H+ (R01708, EC 1.1.1.65). Catalysed by pyridoxine 4-dehydrogenase: DI49_5571.
* Pyridoxal => Pyridoxal phosphate. ATP + Pyridoxal <=> ADP + Pyridoxal phosphate (R00174, EC 2.7.1.35). Catalysed by pyridoxine kinase: DI49_1363.
* Pyridoxine <=> Pyridoxal. Pyridoxine + Oxygen <=> Pyridoxal + Hydrogen peroxide (R01711, EC 1.4.3.5). Catalysed by pyridoxamine 5'-phosphate oxidase: DI49_1981, DI49_1064.
* Pyridoxine => Pyridoxine phosphate. ATP + Pyridoxine <=> ADP + Pyridoxine phosphate (R01909, EC 2.7.1.35). Catalysed by pyridoxine kinase: DI49_1363.
* Pyridoxamine phosphate => Pyridoxal phosphate. Pyridoxamine phosphate + H2O + Oxygen <=> Pyridoxal phosphate + Ammonia + Hydrogen peroxide (R00277, EC 1.4.3.5). Catalysed by pyridoxamine 5'-phosphate oxidase: DI49_1981, DI49_1064.
* Pyridoxamine <=> Pyridoxal. Pyridoxamine + H2O + Oxygen <=> Pyridoxal + Ammonia + Hydrogen peroxide (R01710, EC 1.4.3.5). Catalysed by pyridoxamine 5'-phosphate oxidase: DI49_1981, DI49_1064.
* Pyridoxamine => Pyridoxamine phosphate. ATP + Pyridoxamine <=> ADP + Pyridoxamine phosphate (R02493, EC 2.7.1.35). Catalysed by pyridoxine kinase: DI49_1363.

## Modules complete in this genome
* Pyridoxal phosphate biosynthesis, R5P + glyceraldehyde-3P + glutamine => pyridoxal-P (M00916)
